Pathway: Glycerolipid metabolism - Enterobacter cloacae ECNIH5
KEGG pathway ecli00561
Organism: Enterobacter cloacae ECNIH5 (Prokaryotes > Bacteria > Enterobacteria > Enterobacter)
Genes are placed on KEGG's reference pathway by orthology. The organism may not use every step.
Class: Metabolism > Lipid metabolism

[Reactions]
  sn-Glycerol 3-phosphate => 1-Acyl-sn-glycerol 3-phosphate. sn-Glycerol 3-phosphate + Acyl-CoA <=> 1-Acyl-sn-glycerol 3-phosphate + CoA (R00851, EC 2.3.1.15). Catalysed by glycerol-3-phosphate O-acyltransferase: ECNIH5_01675.
  1-Acyl-sn-glycerol 3-phosphate => Phosphatidate. Phosphatidate + CoA <=> 1-Acyl-sn-glycerol 3-phosphate + Acyl-CoA (R02241, EC 2.3.1.51). Catalysed by 1-acyl-sn-glycerol-3-phosphate acyltransferase: ECNIH5_18455.
  Glycerol => sn-Glycerol 3-phosphate. ATP + Glycerol <=> ADP + sn-Glycerol 3-phosphate (R00847, EC 2.7.1.30). Catalysed by glycerol kinase: glpK (ECNIH5_21495).
  Acyl phosphate + sn-Glycerol 3-phosphate => 1-Acyl-sn-glycerol 3-phosphate. Acyl phosphate + sn-Glycerol 3-phosphate <=> 1-Acyl-sn-glycerol 3-phosphate + Orthophosphate (R12241, EC 2.3.1.275). Catalysed by acyl phosphate:glycerol-3-phosphate acyltransferase: ECNIH5_18665.
  1,2-Diacyl-sn-glycerol => Phosphatidate. ATP + 1,2-Diacyl-sn-glycerol <=> ADP + Phosphatidate (R02240, EC 2.7.1.107). Catalysed by diacylglycerol kinase (ATP): ECNIH5_01680.
  Glycerol <=> Glycerone. Glycerol + NAD+ <=> Glycerone + NADH + H+ (R01034, EC 1.1.1.6). Catalysed by glycerol dehydrogenase: gldA (ECNIH5_21415).
  Glycerone => Glycerone phosphate. ATP + Glycerone <=> ADP + Glycerone phosphate (R01011, EC 2.7.1.29). Catalysed by glycerone kinase: ECNIH5_19495.
  D-Glycerate => 2-Phospho-D-glycerate. D-Glycerate + ATP <=> 2-Phospho-D-glycerate + ADP (R08572, EC 2.7.1.165). Catalysed by glycerate 2-kinase: ECNIH5_17060, ECNIH5_19050.
  Acyl-[acyl-carrier protein] => Acyl phosphate. Acyl-[acyl-carrier protein] + Orthophosphate <=> Acyl phosphate + Acyl-carrier protein (R12240, EC 2.3.1.274). Catalysed by phosphate acyltransferase: ECNIH5_08220.

[Compounds on the reference map, across all species]
UDP-glucose; Acyl-CoA; sn-Glycerol 3-phosphate; D-Glucose 1-phosphate; Glycerone phosphate; Glycerol; Fatty acid; Acyl-[acyl-carrier protein]; Glycerone; 3-Phospho-D-glycerate; D-Glycerate; Phosphatidate; Triacylglycerol; D-Glyceraldehyde; 2-Phospho-D-glycerate; 1,2-Diacyl-sn-glycerol; 1-Acyl-sn-glycerol 3-phosphate; 3-Hydroxypropanal; 1-Acylglycerol; Acyl phosphate; Propane-1,3-diol; 1,2-Diacyl-3-beta-D-galactosyl-sn-glycerol; 3-D-Glucosyl-1,2-diacylglycerol; 2-Acyl-3-O-(beta-D-galactosyl)-sn-glycerol; 1,2-Diacyl-3-[3-(alpha-D-N-acetylneuraminyl)-beta-D-galactosyl]-sn-glycerol; 3-beta-D-Galactosyl-sn-glycerol; Digalactosyl-diacylglycerol; Acyl1-monogalactosyl-diacylglycerol; Diglucosyldiacylglycerol; Glycerophosphoglycoglycerolipid; Lipoteichoic acid; 1,2-Diacyl-3-alpha-D-glucosyl-sn-glycerol; alpha-Kojibiosyldiacylglycerol; UDP-6-sulfoquinovose; Sulfoquinovosyldiacylglycerol; Glycerophosphoglycoglycerolipid; Lipoteichoic acid; 1,2-Diacyl-3-O-[beta-D-galactosyl-(1->6)-beta-D-galactosyl]-sn-glycerol

[Related pathways]
  Glycolysis / Gluconeogenesis; Fatty acid degradation; Glycerophospholipid metabolism
